Organism: Paenilisteria rocourtiae. Proteins placed by automatic annotation (unreviewed entries).

Sub-pathway: L-cysteine from L-serine
Step 1 of 2: serine O-acetyltransferase (EC 2.3.1.30). Genes: DFP96_10914 (A0A4R6ZIW4)
  L-serine + acetyl-CoA = O-acetyl-L-serine + CoA [RHEA:24560]
Step 2 of 2: cysteine synthase (EC 2.5.1.47). Genes: DFP96_105184 (A0A4R6ZLM2)
  O-acetyl-L-serine + hydrogen sulfide = L-cysteine + acetate [RHEA:14829]

Pathway: L-cysteine biosynthesis (amino-acid biosynthesis) in Paenilisteria rocourtiae.
